Vitamin B2 metabolism in Lactobacillus paracasei subsp paracasei Lpp46
Subsystem of AGORA2 Lactobacillus paracasei subsp paracasei Lpp46, a genome-scale metabolic model of Lactobacillus paracasei subsp paracasei Lpp46, version 2.01. It holds 5 reactions and 8 genes.
Reactions are grouped by the subsystem they have in other AGORA2 strains.

1. Ferroxidase, EC 1.16.3.1
   4 Fe2+ + 4 H+ + O2 → 4 Fe3+ + 2 H2O  (cytoplasm)
   Genes: LPP46_RS11590 or LPP46_RS10445
   MetaNetX MNXR2250

2. GTP diphosphokinase, EC 2.7.6.5
   ATP + GTP → AMP + Guanosine 3-diphosphate 5-triphosphate + H+  (cytoplasm)
   Genes: LPP46_RS07730 or LPP46_RS03090 or WP_003564145.1 or WP_003565701.1
   MetaNetX MNXR69192

3. Riboflavin Kinase, EC 2.7.1.26
   ATP + Riboflavin → ADP + FMN + H+  (cytoplasm)
   Genes: 1256222.3.1188_17_19.peg
   KEGG R00549; MetaNetX MNXR103429

4. FMN Adenylyltransferase, EC 2.7.7.2
   ATP + FMN + H+ → FAD + Diphosphate  (cytoplasm)
   Genes: 1256222.3.1188_17_19.peg
   Rhea 17240; KEGG R00161; MetaNetX MNXR95501

5. FMN reductase, EC 1.5.1.29
   FMN + H+ + NADH → Reduced FMN + NAD+  (cytoplasm)
   Genes: WP_003564934.1
   MetaNetX MNXR69003

Genes: LPP46_RS11590, LPP46_RS10445, 1256222.3.1188_17_19.peg, WP_003564934.1, LPP46_RS07730, LPP46_RS03090, WP_003564145.1, WP_003565701.1